One subsystem of AGORA2 Bacteroides finegoldii ERR1022319, a genome-scale metabolic model of Bacteroides finegoldii ERR1022319, version 2.01: 12 reactions and 29 genes.

reaction | equation | compartment | EC | gene rule | PMID
N-Acetylglucosamine-6-Phosphate Deacetylase | N-acetyl-D-glucosamine 6-phosphate(2-) + H2O → Acetate + D-Glucosamine 6-phosphate | cytosol | 3.5.1.25 | ERR1022319.contigs.RAST.CDS.1415 or ERR1022319.contigs.RAST.CDS.626 or ERR1022319.contigs.RAST.CDS.1414 | -
Glucosamine-6-Phosphate Deaminase | D-Glucosamine 6-phosphate + H2O → D-Fructose 6-phosphate + Ammonium | cytosol | 3.5.99.6 | ERR1022319.contigs.RAST.CDS.548 or ERR1022319.contigs.RAST.CDS.627 or ERR1022319.contigs.RAST.CDS.3978 | -
Glutamine-Fructose-6-Phosphate Transaminase | D-Fructose 6-phosphate + L-glutamine → D-Glucosamine 6-phosphate + L-glutamate | cytosol | 2.6.1.16 | ERR1022319.contigs.RAST.CDS.2178 | -
Hexosaminidase | N,N-diacetylchitobiose + H2O ⇌ 2 N-acetyl-D-glucosamine | cytosol | 3.2.1.52 | ERR1022319.contigs.RAST.CDS.3123 or ERR1022319.contigs.RAST.CDS.3111 or ERR1022319.contigs.RAST.CDS.1088 or ERR1022319.contigs.RAST.CDS.3124 or ERR1022319.contigs.RAST.CDS.354 or ERR1022319.contigs.RAST.CDS.3110 or ERR1022319.contigs.RAST.CDS.2214 or ERR1022319.contigs.RAST.CDS.699 or ERR1022319.contigs.RAST.CDS.1089 or ERR1022319.contigs.RAST.CDS.3513 | -
N-Acetylglucosamine 2-Epimerase | N-acetyl-D-glucosamine ⇌ N-acetyl-D-mannosamine | cytosol | 5.1.3.8 | ERR1022319.contigs.RAST.CDS.1566 or ERR1022319.contigs.RAST.CDS.3114 or ERR1022319.contigs.RAST.CDS.3133 | -
UDP-N-acetyl-D-glucosamine 2-epimerase (Hydrolysis) | H2O + UDP-N-acetyl-alpha-D-glucosamine(2-) ⇌ N-acetyl-D-mannosamine + H+ + UDP | cytosol | 3.2.1.183, 5.1.3.14, 5.1.3.7 | ERR1022319.contigs.RAST.CDS.2111 or ERR1022319.contigs.RAST.CDS.3066 | -
UDP-N-Acetylglucosamine Diphosphorylase | N-Acetyl-D-glucosamine 1-phosphate + H+ + UTP → Diphosphate + UDP-N-acetyl-alpha-D-glucosamine(2-) | cytosol | 2.7.7.23 | - | -
UDP-N-acetylglucosamine 2-epimerase | UDP-N-acetyl-alpha-D-glucosamine(2-) ⇌ UDP-N-acetyl-D-mannosamine | cytosol | 5.1.3.14 | ERR1022319.contigs.RAST.CDS.3066 or ERR1022319.contigs.RAST.CDS.2111 | -
beta-1,4-N-acetylmannosaminyltransferase | UDP-N-acetyl-D-mannosamine + Undecaprenyl diphospho N-acetyl-glucosamine ⇌ N-Acetyl-beta-D-mannosaminyl-1,4-N-acetyl-D- glucosaminyldiphosphoundecaprenol + H+ + UDP | cytosol | 2.4.1.187 | ERR1022319.contigs.RAST.CDS.3167 | -
UDP-N-Acetylglucosamine 4-Epimerase | UDP-N-acetyl-alpha-D-glucosamine(2-) ⇌ UDP-N-acetyl-D-galactosamine(2-) | cytosol | 5.1.3.7 | ERR1022319.contigs.RAST.CDS.123 or ERR1022319.contigs.RAST.CDS.1468 or ERR1022319.contigs.RAST.CDS.2218 | -
UDP-N-acetylglucosamine acyltransferase | (R)-3-Hydroxytetradecanoyl-[acyl-carrier protein] + UDP-N-acetyl-alpha-D-glucosamine(2-) ⇌ acyl carrier protein + UDP-3-O-(3-hydroxytetradecanoyl)-N-acetylglucosamine | cytosol | 2.3.1.129 | ERR1022319.contigs.RAST.CDS.2259 or ERR1022319.contigs.RAST.CDS.4049 | -
UDP-N-acetylglucosamine 1-carboxyvinyltransferase (EC 2.5.1.7) | Phosphoenolpyruvate + UDP-N-acetyl-alpha-D-glucosamine(2-) ⇌ phosphate + UDP-N-acetyl-3-O-(1-carboxyvinyl)-D-glucosamine | cytosol | 2.5.1.7 | ERR1022319.contigs.RAST.CDS.908 | -

Genes: ERR1022319.contigs.RAST.CDS.1566, ERR1022319.contigs.RAST.CDS.3114, ERR1022319.contigs.RAST.CDS.3133, ERR1022319.contigs.RAST.CDS.1415, ERR1022319.contigs.RAST.CDS.626, ERR1022319.contigs.RAST.CDS.1414, ERR1022319.contigs.RAST.CDS.3123, ERR1022319.contigs.RAST.CDS.3111, ERR1022319.contigs.RAST.CDS.1088, ERR1022319.contigs.RAST.CDS.3124, ERR1022319.contigs.RAST.CDS.354, ERR1022319.contigs.RAST.CDS.3110, ERR1022319.contigs.RAST.CDS.2214, ERR1022319.contigs.RAST.CDS.699, ERR1022319.contigs.RAST.CDS.1089, ERR1022319.contigs.RAST.CDS.3513, ERR1022319.contigs.RAST.CDS.548, ERR1022319.contigs.RAST.CDS.627, ERR1022319.contigs.RAST.CDS.3978, ERR1022319.contigs.RAST.CDS.2178, ERR1022319.contigs.RAST.CDS.3167, ERR1022319.contigs.RAST.CDS.3066, ERR1022319.contigs.RAST.CDS.2111, ERR1022319.contigs.RAST.CDS.123, ERR1022319.contigs.RAST.CDS.1468, ERR1022319.contigs.RAST.CDS.2218, ERR1022319.contigs.RAST.CDS.2259, ERR1022319.contigs.RAST.CDS.4049, ERR1022319.contigs.RAST.CDS.908

Subsystem: Aminosugar metabolism